Pathway: Oxidative phosphorylation - Thermoanaerobacterium xylanolyticum
KEGG pathway txy00190
Organism: Thermoanaerobacterium xylanolyticum (Prokaryotes > Bacteria > Clostridia > Thermoanaerobacterium)
The steps and any description are KEGG's general ones. This genome's genes are matched to them by orthology.
Class: Metabolism > Energy metabolism

## Genes
- Thexy_1651: NADH dehydrogenase [K03885; EC 1.6.5.9]
- Thexy_1824: ATP synthase subunit alpha [K02111; EC 7.1.2.2, 7.2.2.1]
- Thexy_1822: ATP synthase subunit beta [K02112; EC 7.1.2.2, 7.2.2.1]
- Thexy_1823: ATP synthase gamma chain [K02115]
- Thexy_1825: ATP synthase subunit delta [K02113]
- Thexy_1821: ATP synthase epsilon chain [K02114]
- Thexy_1828: ATP synthase subunit a [K02108]
- Thexy_1826: ATP synthase subunit b [K02109]
- Thexy_1827: ATP synthase subunit c [K02110]
- Thexy_0226: Inorganic diphosphatase [K15986; EC 3.6.1.1]

## Modules complete in this genome
- F-type ATPase, prokaryotes and chloroplasts (M00157)
